Glutathione metabolism in Choanephora cucurbitarum

Class: Sulfur metabolism. Proteins placed by automatic annotation (unreviewed entries).

Member: glutathione gamma-glutamate hydrolase (EC 3.4.19.13); gamma-glutamyltransferase (EC 2.3.2.2). Genes: ggt1 (A0J61_00406, A0A1C7NR15)
  glutathione + H2O = L-cysteinylglycine + L-glutamate [RHEA:28807]
  an S-substituted glutathione + H2O = an S-substituted L-cysteinylglycine + L-glutamate [RHEA:59468]
  an N-terminal (5-L-glutamyl)-[peptide] + an alpha-amino acid = 5-L-glutamyl amino acid + an N-terminal L-alpha-aminoacyl-[peptide] [RHEA:23904]
